Novobiocin biosynthesis - Pseudomonas shahriarae
KEGG pathway pshh00401
Organism: Pseudomonas shahriarae (Prokaryotes > Bacteria > other Gammaproteobacteria > Pseudomonas)
The steps and any description are KEGG's general ones. This genome's genes are matched to them by orthology.
Class: Metabolism > Biosynthesis of other secondary metabolites

Reactions:
  L-Tyrosine <=> 3-(4-Hydroxyphenyl)pyruvate. L-Tyrosine + 2-Oxoglutarate <=> 3-(4-Hydroxyphenyl)pyruvate + L-Glutamate (R00734, EC 2.6.1.1, 2.6.1.57, 2.6.1.9). Catalysed by aspartate aminotransferase: HU773_008270; histidinol-phosphate aminotransferase: hisC (HU773_009895), hisC (HU773_011280), hisC (HU773_023345); aromatic-amino-acid transaminase: HU773_018555.
  Prephenate => 3-(4-Hydroxyphenyl)pyruvate. Prephenate + NAD+ <=> 3-(4-Hydroxyphenyl)pyruvate + CO2 + NADH + H+ (R01728, EC 1.3.1.12). Catalysed by cyclohexadieny/prephenate dehydrogenase / 3-phosphoshikimate 1-carboxyvinyltransferase: HU773_009900.
